Porphyrin metabolism - Micromonospora halotolerans
KEGG pathway mhaw00860
Organism: Micromonospora halotolerans (Prokaryotes > Bacteria > Actinomycetota > Micromonospora)
Genes are placed on KEGG's reference pathway by orthology. The organism may not use every step.
Class: Metabolism > Metabolism of cofactors and vitamins

Porphyrins are a group of chemical compounds with the backbone ring structure consisting of four linked pyrrole units. Metal complexes of porphyrins, as well as those of corrinoids with the one-carbon shorter ring structure, play important biological roles. They include iron-containing heme, magnesium-containing chlorophyll, nickel-containing coenzyme F430 and cobalt-containing cobamide (such as vitamin B12 coenzyme) as shown in this map.

Heme biosynthesis, bacteria, glutamyl-tRNA => coproporphyrin III => heme (module M00926, complete in this genome)
1) L-Glutamyl-tRNA(Glu) => (S)-4-Amino-5-oxopentanoate. L-Glutamyl-tRNA(Glu) + NADPH + H+ <=> (S)-4-Amino-5-oxopentanoate + tRNA(Glu) + NADP+ (R04109, EC 1.2.1.70). Catalysed by glutamyl-tRNA reductase: RMN56_14640.
2) (S)-4-Amino-5-oxopentanoate => 5-Aminolevulinate. 5-Aminolevulinate <=> (S)-4-Amino-5-oxopentanoate (R02272, EC 5.4.3.8). Catalysed by glutamate-1-semialdehyde 2,1-aminomutase: hemL (RMN56_10015).
3) 5-Aminolevulinate => Porphobilinogen. 2 5-Aminolevulinate <=> Porphobilinogen + 2 H2O (R00036, EC 4.2.1.24). Catalysed by porphobilinogen synthase: hemB (RMN56_14655).
4) Porphobilinogen => Hydroxymethylbilane. 4 Porphobilinogen + H2O <=> Hydroxymethylbilane + 4 Ammonia (R00084, EC 2.5.1.61). Catalysed by hydroxymethylbilane synthase: hemC (RMN56_14645).
5) Hydroxymethylbilane => Uroporphyrinogen III. Hydroxymethylbilane <=> Uroporphyrinogen III + H2O (R03165, EC 4.2.1.75). Catalysed by uroporphyrinogen-III synthase: RMN56_15525; uroporphyrinogen III methyltransferase / synthase: RMN56_14650.
6) Uroporphyrinogen III => Coproporphyrinogen III. Uroporphyrinogen III <=> Coproporphyrinogen III + 4 CO2 (R03197, EC 4.1.1.37). Catalysed by uroporphyrinogen decarboxylase: hemE (RMN56_03220).
7) Coproporphyrinogen III => Coproporphyrin III. Coproporphyrinogen III + 3 Oxygen <=> Coproporphyrin III + 3 Hydrogen peroxide (R04178, EC 1.3.3.15). Catalysed by protoporphyrinogen/coproporphyrinogen III oxidase: hemG (RMN56_03215).
8) Coproporphyrin III => Fe-coproporphyrin III. Fe-coproporphyrin III + 2 H+ <=> Coproporphyrin III + Fe2+ (R11329, EC 4.99.1.9). Catalysed by protoporphyrin/coproporphyrin ferrochelatase: RMN56_22165.
9) Fe-coproporphyrin III => Heme. Fe-coproporphyrin III + 2 Hydrogen peroxide <=> Heme + 2 CO2 + 4 H2O (R11522, EC 1.3.98.5). Catalysed by hydrogen peroxide-dependent heme synthase: hemQ (RMN56_03210).

Siroheme biosynthesis, glutamyl-tRNA => siroheme (module M00846, complete in this genome)
1) L-Glutamyl-tRNA(Glu) => (S)-4-Amino-5-oxopentanoate. Reaction R04109 (RMN56_14640), as in step 1 of module M00926.
2) (S)-4-Amino-5-oxopentanoate => 5-Aminolevulinate. Reaction R02272 (hemL), as in step 2 of module M00926.
3) 5-Aminolevulinate => Porphobilinogen. Reaction R00036 (hemB), as in step 3 of module M00926.
4) Porphobilinogen => Hydroxymethylbilane. Reaction R00084 (hemC), as in step 4 of module M00926.
5) Hydroxymethylbilane => Uroporphyrinogen III. Reaction R03165 (RMN56_15525, RMN56_14650), as in step 5 of module M00926.
6) Uroporphyrinogen III => Precorrin 2. 2 S-Adenosyl-L-methionine + Uroporphyrinogen III <=> 2 S-Adenosyl-L-homocysteine + Precorrin 2 (R03194, EC 2.1.1.107). Catalysed by uroporphyrin-III C-methyltransferase / precorrin-2 dehydrogenase / sirohydrochlorin ferrochelatase: cobA (RMN56_17900); uroporphyrinogen III methyltransferase / synthase: RMN56_14650.
7) Precorrin 2 => Sirohydrochlorin. Precorrin 2 + NAD+ <=> Sirohydrochlorin + NADH + H+ (R03947, EC 1.3.1.76). Catalysed by uroporphyrin-III C-methyltransferase / precorrin-2 dehydrogenase / sirohydrochlorin ferrochelatase: cobA.
8) Sirohydrochlorin => Siroheme. Siroheme + 2 H+ <=> Fe2+ + Sirohydrochlorin (R02864, EC 4.99.1.4). Catalysed by uroporphyrin-III C-methyltransferase / precorrin-2 dehydrogenase / sirohydrochlorin ferrochelatase: cobA.

Cobalamin biosynthesis, anaerobic, uroporphyrinogen III => sirohydrochlorin => cobyrinate a,c-diamide (module M00924, partly present)
1) Uroporphyrinogen III => Precorrin 2. Reaction R03194 (cobA, RMN56_14650), as in step 6 of module M00846.
2) Precorrin 2 => Sirohydrochlorin. Reaction R03947 (cobA), as in step 7 of module M00846.
3) Sirohydrochlorin => Cobalt-sirohydrochlorin. Sirohydrochlorin + Cobalt ion <=> Cobalt-sirohydrochlorin + 2 H+ (R05807, EC 4.99.1.3). Catalysed by sirohydrochlorin cobaltochelatase: cobA (RMN56_24250).
4) Cobalt-sirohydrochlorin => Cobalt-factor III. Cobalt-sirohydrochlorin + S-Adenosyl-L-methionine <=> Cobalt-factor III + S-Adenosyl-L-homocysteine (R05808, EC 2.1.1.151). Catalysed by precorrin-2/cobalt-factor-2 C20-methyltransferase: cobI (RMN56_24210).
5) Cobalt-factor III => Cobalt-precorrin 4. S-Adenosyl-L-methionine + Cobalt-factor III + Reduced acceptor <=> S-Adenosyl-L-homocysteine + Cobalt-precorrin 4 + Acceptor (R11580, EC 2.1.1.272). Catalysed by cobalt-precorrin 5A hydrolase / cobalt-factor III methyltransferase / precorrin-3B C17-methyltransferase: cobJ (RMN56_24230).
6) Cobalt-precorrin 4 => Cobalt-precorrin 5A. Cobalt-precorrin 4 + S-Adenosyl-L-methionine <=> Cobalt-precorrin 5A + S-Adenosyl-L-homocysteine (R05810, EC 2.1.1.271). Catalysed by precorrin-4/cobalt-precorrin-4 C11-methyltransferase: cobM (RMN56_24215).
7) Cobalt-precorrin 5A => Cobalt-precorrin 5B. Cobalt-precorrin 5A + H2O <=> Cobalt-precorrin 5B + Acetaldehyde (R07772, EC 3.7.1.12). Catalysed by cobalt-precorrin 5A hydrolase / cobalt-factor III methyltransferase / precorrin-3B C17-methyltransferase: cobJ.
8) Cobalt-precorrin 5B => Cobalt-precorrin 6. Cobalt-precorrin 5B + S-Adenosyl-L-methionine <=> Cobalt-precorrin 6 + S-Adenosyl-L-homocysteine (R07773, EC 2.1.1.195). Catalysed by cobalt-precorrin-5B (C1)-methyltransferase: RMN56_24220.
9) Cobalt-precorrin 6 => Cobalt-dihydro-precorrin 6. Reaction R05812. No gene is listed for this step.
10) Cobalt-dihydro-precorrin 6 => Cobalt-precorrin 7. Reaction R07774. No gene is listed for this step.
11) Cobalt-precorrin 7 => Cobalt-precorrin 8. Reaction R07775. No gene is listed for this step.
12) Cobalt-precorrin 8 <=> Cobyrinate (R05814, EC 5.4.99.60). Catalysed by precorrin-8X/cobalt-precorrin-8 methylmutase: RMN56_24245.
13) Cobyrinate => Cob(II)yrinate a,c diamide. Cobyrinate + 2 L-Glutamine + 2 ATP + 2 H2O <=> Cob(II)yrinate a,c diamide + 2 L-Glutamate + 2 ADP + 2 Orthophosphate (R05815, EC 6.3.5.11). Catalysed by cobyrinic acid a,c-diamide synthase: RMN56_17875.

Heme biosynthesis, plants and bacteria, glutamate => heme (module M00121, partly present)
1) L-Glutamate => L-Glutamyl-tRNA(Glu). tRNA(Glu) + L-Glutamate + ATP <=> L-Glutamyl-tRNA(Glu) + Diphosphate + AMP (R05578, EC 6.1.1.17). Catalysed by glutamyl-tRNA synthetase: gltX (RMN56_19380).
2) L-Glutamyl-tRNA(Glu) => (S)-4-Amino-5-oxopentanoate. Reaction R04109 (RMN56_14640), as in step 1 of module M00926.
3) (S)-4-Amino-5-oxopentanoate => 5-Aminolevulinate. Reaction R02272 (hemL), as in step 2 of module M00926.
4) 5-Aminolevulinate => Porphobilinogen. Reaction R00036 (hemB), as in step 3 of module M00926.
5) Porphobilinogen => Hydroxymethylbilane. Reaction R00084 (hemC), as in step 4 of module M00926.
6) Hydroxymethylbilane => Uroporphyrinogen III. Reaction R03165 (RMN56_15525, RMN56_14650), as in step 5 of module M00926.
7) Uroporphyrinogen III => Coproporphyrinogen III. Reaction R03197 (hemE), as in step 6 of module M00926.
8) Coproporphyrinogen III => Protoporphyrinogen IX. Reaction R03220 or R06895. No gene is listed for this step.
9) Protoporphyrinogen IX => Protoporphyrin. Protoporphyrinogen IX + 3 Oxygen <=> Protoporphyrin + 3 Hydrogen peroxide (R03222, EC 1.3.3.4). Catalysed by protoporphyrinogen/coproporphyrinogen III oxidase: hemG.
10) Protoporphyrin => Heme. Protoporphyrin + Fe2+ <=> Heme + 2 H+ (R00310, EC 4.98.1.1). Catalysed by protoporphyrin/coproporphyrin ferrochelatase: RMN56_22165.

Cobalamin biosynthesis, cobyrinate a,c-diamide => cobalamin (module M00122, partly present)
1) Cob(II)yrinate a,c diamide => Adenosyl cobyrinate a,c diamide. 2 ATP + 2 Cob(II)yrinate a,c diamide + [Reduced NADPH---hemoprotein reductase] <=> 2 Triphosphate + 2 Adenosyl cobyrinate a,c diamide + [Oxidized NADPH---hemoprotein reductase] (R12184, EC 2.5.1.17). Catalysed by cob(I)alamin adenosyltransferase: RMN56_17235; cob(I)alamin adenosyltransferase: cobO (RMN56_24200).
2) Adenosyl cobyrinate a,c diamide => Adenosyl cobyrinate hexaamide. Adenosyl cobyrinate a,c diamide + 4 L-Glutamine + 4 ATP + 4 H2O <=> Adenosyl cobyrinate hexaamide + 4 L-Glutamate + 4 Orthophosphate + 4 ADP (R05225, EC 6.3.5.10). Catalysed by adenosylcobyric acid synthase: RMN56_17840.
3) Adenosyl cobyrinate hexaamide => Adenosyl cobinamide. ATP + Adenosyl cobyrinate hexaamide + (R)-1-Aminopropan-2-ol <=> ADP + Orthophosphate + Adenosyl cobinamide (R07302, EC 6.3.1.10). Catalysed by adenosylcobinamide-phosphate synthase: RMN56_17835.
4) Adenosyl cobinamide => Adenosyl cobinamide phosphate. Reaction R05221 or R06558. No gene is listed for this step.
* Alternative to steps 3-4: Adenosyl cobyrinate hexaamide => Adenosyl cobinamide phosphate. Adenosyl cobyrinate hexaamide + D-1-Aminopropan-2-ol O-phosphate + ATP <=> Adenosyl cobinamide phosphate + ADP + Orthophosphate (R06529, EC 6.3.1.10). Catalysed by adenosylcobinamide-phosphate synthase: RMN56_17835.
5) Adenosyl cobinamide phosphate => Adenosine-GDP-cobinamide. Reaction R05222. No gene is listed for this step.
6) New starting compound: Dimethylbenzimidazole => N1-(5-Phospho-alpha-D-ribosyl)-5,6-dimethylbenzimidazole. Nicotinate D-ribonucleotide + Dimethylbenzimidazole <=> Nicotinate + N1-(5-Phospho-alpha-D-ribosyl)-5,6-dimethylbenzimidazole + H+ (R04148, EC 2.4.2.21). Catalysed by nicotinate-nucleotide--dimethylbenzimidazole phosphoribosyltransferase: RMN56_20160, cobT (RMN56_17895).
7) N1-(5-Phospho-alpha-D-ribosyl)-5,6-dimethylbenzimidazole => alpha-Ribazole. N1-(5-Phospho-alpha-D-ribosyl)-5,6-dimethylbenzimidazole + H2O <=> alpha-Ribazole + Orthophosphate (R04594, EC 3.1.3.73). Catalysed by ribonuclease H / adenosylcobalamin/alpha-ribazole phosphatase: RMN56_19770.
8) Adenosine-GDP-cobinamide + alpha-Ribazole => Cobamide coenzyme. Cobamide coenzyme + GMP <=> Adenosine-GDP-cobinamide + alpha-Ribazole (R05223, EC 2.7.8.26). Catalysed by adenosylcobinamide-GDP ribazoletransferase: RMN56_20155.

Cobalamin biosynthesis, aerobic, uroporphyrinogen III => precorrin 2 => cobyrinate a,c-diamide (module M00925, partly present)
1) Uroporphyrinogen III => Precorrin 2. Reaction R03194 (cobA, RMN56_14650), as in step 6 of module M00846.
2) Precorrin 2 => Precorrin 3A. S-Adenosyl-L-methionine + Precorrin 2 <=> S-Adenosyl-L-homocysteine + Precorrin 3A + H+ (R03948, EC 2.1.1.130). Catalysed by precorrin-2/cobalt-factor-2 C20-methyltransferase: cobI.
3) Precorrin 3A => Precorrin 3B. Reaction R05217. No gene is listed for this step.
4) Precorrin 3B => Precorrin 4. S-Adenosyl-L-methionine + Precorrin 3B <=> S-Adenosyl-L-homocysteine + Precorrin 4 (R05180, EC 2.1.1.131). Catalysed by cobalt-precorrin 5A hydrolase / cobalt-factor III methyltransferase / precorrin-3B C17-methyltransferase: cobJ.
5) Precorrin 4 => Precorrin 5. S-Adenosyl-L-methionine + Precorrin 4 <=> S-Adenosyl-L-homocysteine + Precorrin 5 (R05181, EC 2.1.1.133). Catalysed by precorrin-4/cobalt-precorrin-4 C11-methyltransferase: cobM.
6) Precorrin 5 => Precorrin 6X. Reaction R05219. No gene is listed for this step.
7) Precorrin 6X => Precorrin 6Y. Reaction R05150. No gene is listed for this step.
8) Precorrin 6Y => Precorrin 8X. Reaction R05149. No gene is listed for this step.
9) Precorrin 8X <=> Hydrogenobyrinate (R05177, EC 5.4.99.61). Catalysed by precorrin-8X/cobalt-precorrin-8 methylmutase: RMN56_24245.
10) Hydrogenobyrinate => Hydrogenobyrinate a,c diamide. Hydrogenobyrinate + 2 L-Glutamine + 2 ATP + 2 H2O <=> Hydrogenobyrinate a,c diamide + 2 Orthophosphate + 2 L-Glutamate + 2 ADP (R05224, EC 6.3.5.9). Catalysed by cobyrinic acid a,c-diamide synthase: RMN56_17875.
11) Hydrogenobyrinate a,c diamide => Cob(II)yrinate a,c diamide. Hydrogenobyrinate a,c diamide + Cobalt ion + ATP + H2O <=> Cob(II)yrinate a,c diamide + Orthophosphate + ADP + H+ (R05227, EC 6.6.1.2). Catalysed by cobaltochelatase CobN: cobN (RMN56_24190).

Further reactions
* Cob(I)yrinate a,c diamide => Adenosyl cobyrinate a,c diamide. Cob(I)yrinate a,c diamide + ATP <=> Adenosyl cobyrinate a,c diamide + Triphosphate (R05220, EC 2.5.1.17). Catalysed by cob(I)alamin adenosyltransferase: RMN56_17235; cob(I)alamin adenosyltransferase: cobO.
* Uroporphyrinogen I => Coproporphyrinogen I. Uroporphyrinogen I <=> Coproporphyrinogen I + 4 CO2 (R04972, EC 4.1.1.37). Catalysed by uroporphyrinogen decarboxylase: hemE.
* Protoporphyrin => Magnesium protoporphyrin. ATP + Protoporphyrin + Magnesium cation + H2O <=> ADP + Orthophosphate + Magnesium protoporphyrin + 2 H+ (R03877, EC 6.6.1.1). Catalysed by magnesium chelatase subunit D: RMN56_24195; magnesium chelatase subunit I: RMN56_06385.
* Biliverdin => Bilirubin. Bilirubin + Oxidised coenzyme F420-(gamma-Glu)n <=> Biliverdin + Reduced coenzyme F420-(gamma-Glu)n (R12481, EC 1.3.98.-). Catalysed by F420H(2)-dependent biliverdin reductase: RMN56_08835.
* Heme => Heme O. Heme + H2O + trans,trans-Farnesyl diphosphate <=> Heme O + Diphosphate (R07411, EC 2.5.1.141). Catalysed by heme o synthase: RMN56_21700.
* Heme O => Heme A. Heme O + H2O + 2 Acceptor <=> Heme A + 2 Reduced acceptor (R07412, EC 1.17.99.9). Catalysed by heme a synthase: RMN56_21720.
* Adenosyl cobinamide => Adenosyl cobyrinate hexaamide. Adenosyl cobyrinate hexaamide + (R)-1-Aminopropan-2-ol <=> Adenosyl cobinamide + H2O (R05226, EC 3.5.1.90). Catalysed by adenosylcobinamide hydrolase: RMN56_13175.
* Cob(I)alamin => Cobamide coenzyme. ATP + Cob(I)alamin <=> Triphosphate + Cobamide coenzyme (R01492, EC 2.5.1.17). Catalysed by cob(I)alamin adenosyltransferase: RMN56_17235; cob(I)alamin adenosyltransferase: cobO.
* Cobinamide => Adenosyl cobinamide. ATP + Cobinamide <=> Triphosphate + Adenosyl cobinamide (R07268, EC 2.5.1.17). Catalysed by cob(I)alamin adenosyltransferase: RMN56_17235; cob(I)alamin adenosyltransferase: cobO.

Modules complete in this genome
* Siroheme biosynthesis, glutamyl-tRNA => siroheme (M00846)
* Heme biosynthesis, bacteria, glutamyl-tRNA => coproporphyrin III => heme (M00926)
